Cardiac muscle contraction - Notechis scutatus (mainland tiger snake)
KEGG pathway nss04260
Organism: Notechis scutatus (mainland tiger snake) (Eukaryotes > Animals > Reptiles > Squamata)
Genes are placed on KEGG's reference pathway by orthology. The organism may not use every step.
Class: Organismal Systems > Circulatory system

Contraction of the heart is a complex process initiated by the electrical excitation of cardiac myocytes (excitation-contraction coupling, ECC). In cardiac myocytes, Ca2+ influx induced by activation of voltage-dependent L-type Ca channels (DHP receptors) upon membrane depolarization triggers the release of Ca2+ via Ca2+ release channels (ryanodine receptors) of sarcoplasmic reticulum (SR) through a Ca2+ -induced Ca release (CICR) mechanism. Ca2+ ions released via the CICR mechanism diffuse through the cytosolic space to contractile proteins to bind to troponinC resulting in the release of inhibition induced by troponinI. The Ca2+ binding to troponinC thereby triggers the sliding of thin and thick filaments, that is, the activation of a crossbridge and subsequent cardiac force development and/or cell shortening. Recovery occurs as Ca2+ is pumped out of the cell by the Na+/Ca2+ exchanger (NCX) or is returned to the sarcoplasmic reticulum (SR) by sarco(endo)plasmic Ca2+ -ATPase (SERCA) pumps on the non-junctional region of the SR.

Interactions and regulation (reference wiring, genes placed by orthology):
  The complex of TRDN + ASPH + RYR2 binds CASQ2.
  TRDN binds HRC.
  HRC binds ATP2A3/ATP2A1/ATP2A2.
  Calcium cation binds TNNC1.
  TNNC1 binds TNNI3 and TNNT2.
  TNNI3 binds TNNT2.
  TNNI3 dissociates from ACTC1.
  TNNT2 binds TPM1 group (TPM1, TPM2, TPM3, TPM4).
  TPM1 group binds ACTC1.
  ACTC1 binds MYL2 group (MYL2, MYL4, MYL3, 113422248 [MYH6_7], 113422280 [MYH6_7]).
  Calcium cation dissociates from TNNC1.
  TNNI3 binds ACTC1.
  TNNT2 binds TNNC1.
  ACTC1 dissociates from MYL2 group.

Genes:
  UQCRFS1 (113417490): cytochrome b-c1 complex subunit Rieske, mitochondrial [K00411; EC 7.1.1.8]
  CYC1 (113425131): ubiquinol-cytochrome c reductase cytochrome c1 subunit [K00413]
  UQCRC1 (113418783): cytochrome b-c1 complex subunit 1, mitochondrial [K00414]
  UQCRC2 (113424084): cytochrome b-c1 complex subunit 2, mitochondrial [K00415]
  UQCRH (113410984): ubiquinol-cytochrome c reductase subunit 6 [K00416]
  UQCRB (113428089): ubiquinol-cytochrome c reductase subunit 7 [K00417]
  UQCRQ (113427418): ubiquinol-cytochrome c reductase subunit 8 [K00418]
  UQCR10 (113429213): ubiquinol-cytochrome c reductase subunit 9 [K00419]
  ASPH (113429733): aspartyl/asparaginyl beta-hydroxylase-like isoform X1 [K00476; EC 1.14.11.16]
  ATP1A1 (113417182): sodium/potassium-transporting ATPase subunit alpha-1 [K01539; EC 7.2.2.13]
  ATP1A3 (113421170): sodium/potassium-transporting ATPase subunit alpha-3 [K01539; EC 7.2.2.13]
  113424341: sodium/potassium-transporting ATPase subunit alpha-2 [K01539; EC 7.2.2.13]
  ATP1B3 (113410115): sodium/potassium-transporting ATPase subunit beta-3 [K01540]
  ATP1B4 (113416742): protein ATP1B4 isoform X1 [K01540]
  ATP1B1 (113421401): sodium/potassium-transporting ATPase subunit beta-1 [K01540]
  ATP1B2 (113427881): sodium/potassium-transporting ATPase subunit beta-2 [K01540]
  COX4I1 (113427225): cytochrome c oxidase subunit 4 [K02263]
  COX5A (113427298): cytochrome c oxidase subunit 5a [K02264]
  COX5B (113425400): cytochrome c oxidase subunit 5b [K02265]
  COX6A1 (113425849): cytochrome c oxidase subunit 6a [K02266]
  COX6B2 (113421826): cytochrome c oxidase subunit 6B1 [K02267]
  COX6C (113427871): cytochrome c oxidase subunit 6c [K02268]
  COX7C (113414993): cytochrome c oxidase subunit 7c [K02272]
  CACNA1C (113419359): voltage-dependent L-type calcium channel subunit alpha-1C [K04850]
  CACNA1D (113417804): voltage-dependent L-type calcium channel subunit alpha-1D [K04851]
  CACNA1F (113417797): LOW QUALITY PROTEIN: voltage-dependent L-type calcium channel subunit alpha-1F [K04853]
  113418846: voltage-dependent L-type calcium channel subunit alpha-1S-like [K04857]
  CACNA1S (113418965): voltage-dependent L-type calcium channel subunit alpha-1S-like [K04857]
  CACNA2D1 (113412330): voltage-dependent calcium channel subunit alpha-2/delta-1 [K04858]
  CACNA2D2 (113415699): voltage-dependent calcium channel subunit alpha-2/delta-2 [K04859]
  CACNA2D3 (113417815): voltage-dependent calcium channel subunit alpha-2/delta-3 [K04860]
  CACNB1 (113420025): voltage-dependent L-type calcium channel subunit beta-1 isoform X1 [K04862]
  CACNB2 (113424623): voltage-dependent L-type calcium channel subunit beta-2 [K04863]
  CACNB3 (113418459): voltage-dependent L-type calcium channel subunit beta-3 [K04864]
  113420241: voltage-dependent L-type calcium channel subunit beta-4-like [K04865]
  CACNB4 (113420250): voltage-dependent L-type calcium channel subunit beta-4 [K04865]
  CACNG1 (113419422): voltage-dependent calcium channel gamma-1 subunit [K04866]
  CACNG2 (113430927): voltage-dependent calcium channel gamma-2 subunit [K04867]
  CACNG3 (113423126): voltage-dependent calcium channel gamma-3 subunit [K04868]
  CACNG4 (113419378): voltage-dependent calcium channel gamma-4 subunit [K04869]
  CACNG5 (113419380): voltage-dependent calcium channel gamma-5 subunit [K04870]
  CACNG6 (113418515): voltage-dependent calcium channel gamma-6 subunit isoform X1 [K04871]
  CACNG7 (113418604): voltage-dependent calcium channel gamma-7 subunit [K04872]
  CACNG8 (113418603): voltage-dependent calcium channel gamma-8 subunit [K04873]
  RYR2 (113413220): LOW QUALITY PROTEIN: ryanodine receptor 2 [K04962]
  SLC9A1 (113417644): sodium/hydrogen exchanger 1 [K05742]
  SLC8A3 (113414241): sodium/calcium exchanger 3 isoform X1 [K05849]
  SLC8A1 (113423053): sodium/calcium exchanger 1 [K05849]
  SLC8A2 (113426927): sodium/calcium exchanger 2 [K05849]
  113429953: sodium/calcium exchanger 1-like [K05849]
  ATP2A3 (113415152): LOW QUALITY PROTEIN: sarcoplasmic/endoplasmic reticulum calcium ATPase 3-like [K05853; EC 7.2.2.10]
  ATP2A1 (113418568): sarcoplasmic/endoplasmic reticulum calcium ATPase 1 isoform X1 [K05853; EC 7.2.2.10]
  ATP2A2 (113425045): sarcoplasmic/endoplasmic reticulum calcium ATPase 2 [K05853; EC 7.2.2.10]
  TNNC1 (113422534): troponin C, slow skeletal and cardiac muscles [K05865]
  TPM3 (113429591): tropomyosin alpha-3 chain isoform X1 [K09290]
  MYL2 (113424905): myosin regulatory light chain 2, ventricular/cardiac muscle isoform [K10351]
  TPM1 (113421617): tropomyosin alpha-1 chain isoform X1 [K10373]
  TPM2 (113423537): tropomyosin beta chain isoform X1 [K10374]
  TPM4 (113414166): tropomyosin alpha-4 chain isoform X1 [K10375]
  SLC9A7 (113411665): sodium/hydrogen exchanger 7 isoform X1 [K12041]
  SLC9A6 (113423783): sodium/hydrogen exchanger 6 [K12041]
  TNNI3 (113418613): troponin I, cardiac muscle [K12044]
  TNNT2 (113420790): troponin T, cardiac muscle [K12045]
  ACTC1 (113410105): actin, alpha cardiac muscle 1 [K12314]
  MYL4 (113420027): myosin light chain 4 [K12750]
  MYL3 (113429306): myosin light chain 3-like [K12750]
  113422248: myosin-7 [K17751]
  113422280: LOW QUALITY PROTEIN: myosin-6-like [K17751]
  CASQ2 (113417205): calsequestrin 2 [K23445]
  TRDN (113411153): triadin [K23449]
  TRDN (113411261): triadin [K23449]
  HRC (113413406): sarcoplasmic reticulum histidine-rich calcium-binding protein [K23450]
